# Cellular respiration > glycolysis > cytosolic glycolysis > phosphoglycerate kinase

Organism: Lactuca sativa
Source: MapMan bin assignment (PLAZA 5.0)

Genes assigned to this bin (1):
- Lsat_1_v5_gn_7_110701

Identifier: 2.1.1.5
Parent bin: Cellular respiration > glycolysis > cytosolic glycolysis
